Organism: Secale cereale
Source: MapMan bin assignment (PLAZA 5.0)

Phosphatidate phosphatase (10):
GWHGASIY004865, GWHGASIY005545, GWHGASIY009991, GWHGASIY013031, GWHGASIY013038, GWHGASIY015473, GWHGASIY015665, GWHGASIY022305, GWHGASIY025877, GWHGASIY039781

Phosphatidate phosphatase (2):
GWHGASIY032483, GWHGASIY032485

Phosphatidate phosphatase (1):
GWHGASIY038754

Phosphatidate phosphatase (1):
GWHGASIY027277

MapMan bin: Lipid metabolism > glycerolipid biosynthesis > diacylglycerol
Identifier: 5.2.2
Parent bin: Lipid metabolism > glycerolipid biosynthesis
Child terms with annotated genes: Lipid metabolism > glycerolipid biosynthesis > diacylglycerol > phosphatidate phosphatase (LPP-alpha) (10); Lipid metabolism > glycerolipid biosynthesis > diacylglycerol > phosphatidate phosphatase (LPP-beta) (2); Lipid metabolism > glycerolipid biosynthesis > diacylglycerol > phosphatidate phosphatase (LPP-gamma) (1); Lipid metabolism > glycerolipid biosynthesis > diacylglycerol > phosphatidate phosphatase (LPP-epsilon) (1)
